Alpha-ribazole biosynthesis in Methylomonas lenta

Class: Nucleoside biosynthesis. Proteins placed by automatic annotation (unreviewed entries).

Sub-pathway: alpha-ribazole from 5,6-dimethylbenzimidazole
Step 1 of 2: nicotinate-nucleotide--dimethylbenzimidazole phosphoribosyltransferase (EC 2.4.2.21). Genes: cobT (A1359_01735, A0A177MZG2)
  5,6-dimethylbenzimidazole + nicotinate beta-D-ribonucleotide = alpha-ribazole 5'-phosphate + nicotinate + H(+) [RHEA:11196]
